LPS core biosynthesis in Seonamhaeicola maritimus

Class: Bacterial outer membrane biogenesis. Proteins placed by automatic annotation (unreviewed entries).

Member: lipid IVA 3-deoxy-D-manno-octulosonic acid transferase (EC 2.4.99.12). Genes: FUA22_00700 (A0A5C7GJP0)
  lipid IVA (E. coli) + CMP-3-deoxy-beta-D-manno-octulosonate = alpha-Kdo-(2->6)-lipid IVA (E. coli) + CMP + H(+) [RHEA:28066]
